Pathway: Histidine metabolism - Lactiplantibacillus brownii
KEGG pathway lbs00340
Organism: Lactiplantibacillus brownii (Prokaryotes > Bacteria > Bacilli > Lactiplantibacillus)
Projected from a reference pathway through KEGG orthologs, so not all of it need apply to this organism.
Only part of this genome's gene assignments is listed here.
Class: Metabolism > Amino acid metabolism

Histidine biosynthesis, PRPP => histidine (module M00026, complete in this genome):
(1) 5-Phospho-alpha-D-ribose 1-diphosphate <=> 1-(5-Phospho-D-ribosyl)-ATP. 1-(5-Phospho-D-ribosyl)-ATP + Diphosphate <=> ATP + 5-Phospho-alpha-D-ribose 1-diphosphate (R01071, EC 2.4.2.17). Catalysed by ATP phosphoribosyltransferase: hisG (MH1LPH_19610); ATP phosphoribosyltransferase regulatory subunit: hisZ (MH1LPH_19620).
(2) 1-(5-Phospho-D-ribosyl)-ATP => Phosphoribosyl-AMP. 1-(5-Phospho-D-ribosyl)-ATP + H2O <=> Phosphoribosyl-AMP + Diphosphate (R04035, EC 3.6.1.31). Catalysed by phosphoribosyl-ATP pyrophosphohydrolase: hisE (MH1LPH_19540).
(3) Phosphoribosyl-AMP => 5-(5-Phospho-D-ribosylaminoformimino)-1-(5-phosphoribosyl)-imidazole-4-carboxamide. Phosphoribosyl-AMP + H2O <=> 5-(5-Phospho-D-ribosylaminoformimino)-1-(5-phosphoribosyl)-imidazole-4-carboxamide (R04037, EC 3.5.4.19). Catalysed by phosphoribosyl-AMP cyclohydrolase: hisI (MH1LPH_19550).
(4) 5-(5-Phospho-D-ribosylaminoformimino)-1-(5-phosphoribosyl)-imidazole-4-carboxamide <=> N-(5'-Phospho-D-1'-ribulosylformimino)-5-amino-1-(5''-phospho-D-ribosyl)-4-imidazolecarboxamide (R04640, EC 5.3.1.16). Catalysed by phosphoribosylformimino-5-aminoimidazole carboxamide ribotide isomerase: hisA (MH1LPH_19570).
(5) N-(5'-Phospho-D-1'-ribulosylformimino)-5-amino-1-(5''-phospho-D-ribosyl)-4-imidazolecarboxamide => D-erythro-1-(Imidazol-4-yl)glycerol 3-phosphate. N-(5'-Phospho-D-1'-ribulosylformimino)-5-amino-1-(5''-phospho-D-ribosyl)-4-imidazolecarboxamide + L-Glutamine <=> D-erythro-1-(Imidazol-4-yl)glycerol 3-phosphate + 1-(5'-Phosphoribosyl)-5-amino-4-imidazolecarboxamide + L-Glutamate (R04558, EC 4.3.2.10). Catalysed by imidazole glycerol-phosphate synthase subunit HisF: hisF (MH1LPH_19560); imidazole glycerol-phosphate synthase subunit HisH: hisH (MH1LPH_19580).
(6) D-erythro-1-(Imidazol-4-yl)glycerol 3-phosphate => 3-(Imidazol-4-yl)-2-oxopropyl phosphate. D-erythro-1-(Imidazol-4-yl)glycerol 3-phosphate <=> 3-(Imidazol-4-yl)-2-oxopropyl phosphate + H2O (R03457, EC 4.2.1.19). Catalysed by imidazoleglycerol-phosphate dehydratase: hisB (MH1LPH_19590).
(7) 3-(Imidazol-4-yl)-2-oxopropyl phosphate <=> L-Histidinol phosphate. L-Histidinol phosphate + 2-Oxoglutarate <=> 3-(Imidazol-4-yl)-2-oxopropyl phosphate + L-Glutamate (R03243, EC 2.6.1.9). Catalysed by histidinol-phosphate aminotransferase: hisC (MH1LPH_19530).
(8) L-Histidinol phosphate => L-Histidinol. L-Histidinol phosphate + H2O <=> L-Histidinol + Orthophosphate (R03013, EC 3.1.3.15). Catalysed by histidinol-phosphatase (PHP family): hisK (MH1LPH_19630).
(9) L-Histidinol => L-Histidinal. L-Histidinol + NAD+ <=> L-Histidinal + NADH + H+ (R03012, EC 1.1.1.23). Catalysed by histidinol dehydrogenase: hisD (MH1LPH_19600).
(10) L-Histidinal => L-Histidine. L-Histidinal + H2O + NAD+ <=> L-Histidine + NADH + H+ (R01163, EC 1.1.1.23). Catalysed by histidinol dehydrogenase: hisD.

Further reactions:
* Urocanate => Dihydrourocanate. Dihydrourocanate + Acceptor <=> Urocanate + Reduced acceptor (R10330, EC 1.3.99.33). Catalysed by urocanate reductase: MH1LPH_03870.

Modules complete in this genome:
* Histidine biosynthesis, PRPP => histidine (M00026)
